IMP biosynthesis via salvage pathway in Aspergillus campestris IBT 28561

Class: Purine metabolism. Proteins placed by automatic annotation (unreviewed entries).

Other members. Genes: P168DRAFT_276660 (A0A2I1CRD9)
